TCA cycle, glyoxylate bypass in Sphaerobacter thermophilus DSM 20745

Genome GCF_000024985.1 (Other_Bacteria); 1 of 2 orthologous groups present.

- AceB, Malate synthase (COG2225; EC 2.3.3.9): STHE_RS14540 (WP_148220115.1, 523 aa)
Not found in this genome: AceA (COG2224)
